Starch and sucrose metabolism - Hyaena hyaena (striped hyena)
KEGG pathway hhv00500
Organism: Hyaena hyaena (striped hyena) (Eukaryotes > Animals > Mammals > Carnivora)
Genes are placed on KEGG's reference pathway by orthology. The organism may not use every step.
Class: Metabolism > Carbohydrate metabolism

[Glycogen biosynthesis, glucose-1P => glycogen/starch (module M00854, complete in this genome)]
1) D-Glucose 1-phosphate => UDP-glucose. UTP + D-Glucose 1-phosphate <=> Diphosphate + UDP-glucose (R00289, EC 2.7.7.9). Catalysed by UTP--glucose-1-phosphate uridylyltransferase: UGP2 (120239067).
2) UDP-glucose => Amylose. UDP-glucose + Amylose <=> UDP + Amylose (R00292, EC 2.4.1.11). Catalysed by glycogen synthase: GYS2 (120236006), GYS1 (120242839); glycogenin: GYG1 (120237606), GYG2 (120240541).
3) From the substrate of step 1: D-Glucose 1-phosphate => ADP-glucose. Reaction R00948. No gene is listed for this step.
4) ADP-glucose => Amylose. Reaction R02421. No gene is listed for this step.
5) Amylose <=> Starch (R02110, EC 2.4.1.18). Catalysed by 1,4-alpha-glucan branching enzyme: GBE1 (120246233).

[Glycogen degradation, glycogen => glucose-6P (module M00855, complete in this genome)]
1) Starch => D-Glucose 1-phosphate. Starch + Orthophosphate <=> Amylose + D-Glucose 1-phosphate (R02111, EC 2.4.1.1). Catalysed by glycogen phosphorylase: PYGB (120226241), PYGM (120240194), PYGL (120247980); glycogen debranching enzyme: AGL (120229450).
2) D-Glucose 1-phosphate <=> D-Glucose 6-phosphate (R08639, EC 5.4.2.2). Catalysed by phosphoglucomutase: PGM1 (120232637).

[Further reactions]
  D-Glucose => D-Glucose 6-phosphate. ATP + D-Glucose <=> ADP + D-Glucose 6-phosphate (R00299, EC 2.7.1.1, 2.7.1.2). Catalysed by hexokinase: HK1 (120232483), HKDC1 (120232497), HK3 (120236784), HK2 (120237003); glucokinase: GCK (120238910).
  D-Glucose 6-phosphate => D-Glucose. D-Glucose 6-phosphate + H2O <=> D-Glucose + Orthophosphate (R00303, EC 3.1.3.9). Catalysed by glucose-6-phosphatase: G6PC3 (120222887), G6PC1 (120226088), G6PC2 (120242838).
  alpha,alpha-Trehalose => D-Glucose. alpha,alpha-Trehalose + H2O <=> 2 D-Glucose (R00010, EC 3.2.1.28). Catalysed by alpha,alpha-trehalase: TREH (120230013).
  D-Glucose 6-phosphate <=> D-Fructose 6-phosphate (R00771, EC 5.3.1.9). Catalysed by glucose-6-phosphate isomerase: GPI (120231735).
  D-Glucose 1-phosphate => alpha-D-Glucose 1,6-bisphosphate. 3-Phospho-D-glyceroyl phosphate + D-Glucose 1-phosphate <=> 3-Phospho-D-glycerate + alpha-D-Glucose 1,6-bisphosphate (R01660, EC 2.7.1.106). Catalysed by glucose-1,6-bisphosphate synthase: PGM2L1 (120229647).
  Cellobiose => D-Glucose. Cellobiose + H2O <=> 2 D-Glucose (R00306, EC 3.2.1.21). Catalysed by beta-glucosidase: 120241127.
  Cellodextrin => Cellobiose + D-Glucose. Cellodextrin + (n-2) H2O <=> (n-2) D-Glucose + Cellobiose (R02887, EC 3.2.1.21). Catalysed by beta-glucosidase: 120241127.
  Starch => D-Glucose. Starch + H2O <=> D-Glucose + Starch (R01790, EC 3.2.1.3). Catalysed by maltase-glucoamylase: 120232971, MGAM (120232979).
  Starch <=> Dextrin + Maltose (R02112, EC 3.2.1.1). Catalysed by alpha-amylase: AMY2B (120219796).
  Maltose => D-Glucose. Maltose + H2O <=> 2 D-Glucose (R00028, EC 3.2.1.20). Catalysed by maltase-glucoamylase: 120232971, MGAM; lysosomal alpha-glucosidase: GAA (120228199); neutral alpha-glucosidase C: GANC (120232204).
  Dextrin => D-Glucose. Dextrin + H2O <=> D-Glucose + Dextrin (R01791, EC 3.2.1.10, 3.2.1.3). Catalysed by sucrase-isomaltase: SI (120247215); maltase-glucoamylase: 120232971, MGAM.
  Maltodextrin => Maltose. Maltodextrin + H2O <=> Maltose (R11262, EC 3.2.1.1). Catalysed by alpha-amylase: AMY2B.
  UDP-glucose => D-Glucose 1-phosphate. UDP-glucose + H2O <=> UMP + D-Glucose 1-phosphate (R00287, EC 3.6.1.9). Catalysed by ectonucleotide pyrophosphatase/phosphodiesterase family member 1/3: ENPP3 (120237217), ENPP1 (120237247).
  Sucrose => D-Glucose + D-Fructose. Sucrose + H2O <=> D-Fructose + D-Glucose (R00801, EC 3.2.1.10, 3.2.1.20, 3.2.1.48). Catalysed by sucrase-isomaltase: SI; maltase-glucoamylase: 120232971, MGAM; lysosomal alpha-glucosidase: GAA; neutral alpha-glucosidase C: GANC.
  D-Fructose => D-Fructose 6-phosphate. ATP + D-Fructose <=> ADP + D-Fructose 6-phosphate (R00760, EC 2.7.1.1). Catalysed by hexokinase: HK1, HKDC1, HK3, HK2.
  Isomaltose => D-Glucose. Isomaltose + H2O <=> alpha-D-Glucose + D-Glucose (R01718, EC 3.2.1.10). Catalysed by sucrase-isomaltase: SI.
  beta-D-Glucoside => D-Glucose. beta-D-Glucoside + H2O <=> D-Glucose + ROH (R03527, EC 3.2.1.21). Catalysed by beta-glucosidase: 120241127.

[Other genes on the map]
  PGM2 (120228548): phosphoglucomutase-2 [K15779; EC 5.4.2.2, 5.4.2.7]

[Modules complete in this genome]
  Glycogen degradation, glycogen => glucose-6P (M00855)
  Glycogen biosynthesis, glucose-1P => glycogen/starch (M00854)
